MapMan bin: Vesicle trafficking > Golgi-ER retrograde trafficking > Coat protein I (COPI) coatomer machinery
Species: Spirodela polyrhiza
Database: MapMan bin assignment (PLAZA 5.0)
Identifier: 22.2.1
Parent bin: Vesicle trafficking > Golgi-ER retrograde trafficking
Child terms with annotated genes: Vesicle trafficking > Golgi-ER retrograde trafficking > Coat protein I (COPI) coatomer machinery > coat protein complex (10)

Vesicle trafficking > Golgi-ER retrograde trafficking > Coat protein I (COPI) coatomer machinery > coat protein complex (10):
Spipo8G0022300, Spipo17G0018000, Spipo9G0006700, Spipo29G0021400, Spipo16G0006900, Spipo8G0008800, Spipo10G0055900, Spipo9G0022000, Spipo13G0056100, Spipo3G0102500
